Benzoate degradation - Klebsiella oxytoca KONIH1
KEGG pathway kok00362
Organism: Klebsiella oxytoca KONIH1 (Prokaryotes > Bacteria > Enterobacteria > Klebsiella)
Genes are placed on KEGG's reference pathway by orthology. The organism may not use every step.
Class: Metabolism > Xenobiotics biodegradation and metabolism

[Reactions]
* 2-Oxo-2,3-dihydrofuran-5-acetate => 3-Oxoadipate. 2-Oxo-2,3-dihydrofuran-5-acetate + H2O <=> 3-Oxoadipate (R02991, EC 3.1.1.24). Catalysed by 3-oxoadipate enol-lactonase: KONIH1_15790.
* 2-Hydroxy-2,4-pentadienoate => 4-Hydroxy-2-oxopentanoate. 2-Hydroxy-2,4-pentadienoate + H2O <=> 4-Hydroxy-2-oxopentanoate (R02601, EC 4.2.1.80). Catalysed by 2-keto-4-pentenoate hydratase: KONIH1_16715.
* 4-Hydroxy-2-oxopentanoate => Acetaldehyde + Pyruvate. Acetaldehyde + Pyruvate <=> 4-Hydroxy-2-oxopentanoate (R00750, EC 4.1.3.39). Catalysed by 4-hydroxy 2-oxovalerate aldolase: KONIH1_16705.
* Acetaldehyde <=> Acetyl-CoA. Acetaldehyde + CoA + NAD+ <=> Acetyl-CoA + NADH + H+ (R00228, EC 1.2.1.10). Catalysed by acetaldehyde dehydrogenase: KONIH1_16710.
* 2-Hydroxymuconate <=> gamma-Oxalocrotonate (R03966, EC 5.3.2.6). Catalysed by 4-oxalocrotonate tautomerase: KONIH1_13990, KONIH1_14845.
* 3-Oxoadipate => 3-Oxoadipyl-CoA. Succinyl-CoA + 3-Oxoadipate <=> Succinate + 3-Oxoadipyl-CoA (R02990, EC 2.8.3.6). Catalysed by 3-oxoadipate CoA-transferase, alpha subunit: KONIH1_15810; 3-oxoadipate CoA-transferase, beta subunit: KONIH1_15805.
* 3-Oxoadipyl-CoA => Succinyl-CoA + Acetyl-CoA. Succinyl-CoA + Acetyl-CoA <=> CoA + 3-Oxoadipyl-CoA (R00829, EC 2.3.1.16, 2.3.1.174). Catalysed by acetyl-CoA acyltransferase: fadA (KONIH1_01300), fadI (KONIH1_20870); 3-oxoadipyl-CoA thiolase: KONIH1_15800.
* 3,4-Dihydroxybenzoate => 3-Carboxy-cis,cis-muconate. 3,4-Dihydroxybenzoate + Oxygen <=> 3-Carboxy-cis,cis-muconate (R01631, EC 1.13.11.3). Catalysed by protocatechuate 3,4-dioxygenase, alpha subunit: KONIH1_13680; protocatechuate 3,4-dioxygenase, beta subunit: KONIH1_13685.
* 3-Carboxy-cis,cis-muconate => 2-Carboxy-2,5-dihydro-5-oxofuran-2-acetate. 2-Carboxy-2,5-dihydro-5-oxofuran-2-acetate <=> 3-Carboxy-cis,cis-muconate (R03307, EC 5.5.1.2). Catalysed by 3-carboxy-cis,cis-muconate cycloisomerase: KONIH1_15795.
* 2-Carboxy-2,5-dihydro-5-oxofuran-2-acetate <=> 2-Oxo-2,3-dihydrofuran-5-acetate. 2-Carboxy-2,5-dihydro-5-oxofuran-2-acetate <=> 2-Oxo-2,3-dihydrofuran-5-acetate + CO2 (R03470, EC 4.1.1.44). Catalysed by 4-carboxymuconolactone decarboxylase: KONIH1_24635, KONIH1_00730, KONIH1_14940, KONIH1_15785, KONIH1_11600.
* 4-Hydroxybenzoate <=> 3,4-Dihydroxybenzoate. 4-Hydroxybenzoate + Oxygen + NADPH + H+ <=> 3,4-Dihydroxybenzoate + NADP+ + H2O (R01298, EC 1.14.13.2). Catalysed by p-hydroxybenzoate 3-monooxygenase: KONIH1_03930.
* 3-Hydroxypimeloyl-CoA => 3-Oxopimeloyl-CoA. 3-Hydroxypimeloyl-CoA + NAD+ <=> 3-Oxopimeloyl-CoA + NADH + H+ (R05305, EC 1.1.1.35). Catalysed by 3-hydroxyacyl-CoA dehydrogenase / enoyl-CoA hydratase / 3-hydroxybutyryl-CoA epimerase: fadJ (KONIH1_20865); 3-hydroxyacyl-CoA dehydrogenase / enoyl-CoA hydratase / 3-hydroxybutyryl-CoA epimerase / enoyl-CoA isomerase: fadB (KONIH1_01305).
* 3-Oxopimeloyl-CoA => Glutaryl-CoA. 3-Oxopimeloyl-CoA + CoA <=> Glutaryl-CoA + Acetyl-CoA (R05586, EC 2.3.1.16). Catalysed by acetyl-CoA acyltransferase: fadA, fadI.
* Crotonoyl-CoA => (S)-3-Hydroxybutanoyl-CoA. (S)-3-Hydroxybutanoyl-CoA <=> Crotonoyl-CoA + H2O (R03026, EC 4.2.1.17). Catalysed by enoyl-CoA hydratase: KONIH1_13515; 3-hydroxyacyl-CoA dehydrogenase / enoyl-CoA hydratase / 3-hydroxybutyryl-CoA epimerase: fadJ; 3-hydroxyacyl-CoA dehydrogenase / enoyl-CoA hydratase / 3-hydroxybutyryl-CoA epimerase / enoyl-CoA isomerase: fadB.
* (S)-3-Hydroxybutanoyl-CoA => Acetoacetyl-CoA. (S)-3-Hydroxybutanoyl-CoA + NADP+ <=> Acetoacetyl-CoA + NADPH + H+ (R01976, EC 1.1.1.157). Catalysed by 3-hydroxybutyryl-CoA dehydrogenase: KONIH1_13525.
* Acetoacetyl-CoA => Acetyl-CoA. 2 Acetyl-CoA <=> CoA + Acetoacetyl-CoA (R00238, EC 2.3.1.16, 2.3.1.9). Catalysed by acetyl-CoA C-acetyltransferase: KONIH1_24460, KONIH1_24240; acetyl-CoA acyltransferase: fadA, fadI.
* Glutaconyl-1-CoA => Crotonoyl-CoA. Glutaconyl-1-CoA <=> Crotonoyl-CoA + CO2 (R03028, EC 1.3.8.6, 7.2.4.5). Catalysed by carboxybiotin decarboxylase: KONIH1_04340, KONIH1_26460.
* 3-Hydroxybenzoate => 2,5-Dihydroxybenzoate. 3-Hydroxybenzoate + Oxygen + NADH + H+ <=> 2,5-Dihydroxybenzoate + NAD+ + H2O (R02589, EC 1.14.13.24). Catalysed by 3-hydroxybenzoate 6-monooxygenase: KONIH1_19970.
